Vesicle trafficking > post-Golgi trafficking > clathrin coated vesicle (CCV) machinery > AP-5 cargo adaptor complex > large subunit beta (AP5B)
Avicennia marina, MapMan bin assignment (PLAZA 5.0)

Identifier: 22.3.1.6.2
Parent bin: Vesicle trafficking > post-Golgi trafficking > clathrin coated vesicle (CCV) machinery > AP-5 cargo adaptor complex

Genes assigned to this bin (1):
- MSTRG.8077
